A KEGG organism pathway
Organism: Molothrus aeneus (bronzed cowbird) (Eukaryotes > Animals > Birds > Passeriformes)
The steps and any description are KEGG's general ones. This genome's genes are matched to them by orthology.
Only part of this genome's gene assignments is listed here.

[Reactions]
- (1R,2S)-Naphthalene 1,2-oxide => (1R)-Hydroxy-(2R)-glutathionyl-1,2-dihydronaphthalene. (1R,2S)-Naphthalene 1,2-oxide + Glutathione <=> (1R)-Hydroxy-(2R)-glutathionyl-1,2-dihydronaphthalene (R07002, EC 2.5.1.18). Catalysed by prostaglandin-H2 D-isomerase / glutathione transferase: HPGDS (136555934); glutathione S-transferase kappa 1: GSTK1 (136571663).
- (1R,2S)-Naphthalene 1,2-oxide => 1,2-Dihydronaphthalene-1,2-diol. (1R,2S)-Naphthalene 1,2-oxide + H2O <=> 1,2-Dihydronaphthalene-1,2-diol (R07013, EC 3.3.2.9). Catalysed by microsomal epoxide hydrolase: 136554600, EPHX1 (136555182).
- (1S,2R)-Naphthalene 1,2-oxide => (1R)-Glutathionyl-(2R)-hydroxy-1,2-dihydronaphthalene. (1S,2R)-Naphthalene 1,2-oxide + Glutathione <=> (1R)-Glutathionyl-(2R)-hydroxy-1,2-dihydronaphthalene (R07003, EC 2.5.1.18). Catalysed by prostaglandin-H2 D-isomerase / glutathione transferase: HPGDS; glutathione S-transferase kappa 1: GSTK1.
- (1S,2R)-Naphthalene 1,2-oxide => (1S)-Hydroxy-(2S)-glutathionyl-1,2-dihydronaphthalene. (1S,2R)-Naphthalene 1,2-oxide + Glutathione <=> (1S)-Hydroxy-(2S)-glutathionyl-1,2-dihydronaphthalene (R07004, EC 2.5.1.18). Catalysed by prostaglandin-H2 D-isomerase / glutathione transferase: HPGDS; glutathione S-transferase kappa 1: GSTK1.
- (1S,2R)-Naphthalene 1,2-oxide => 1,2-Dihydronaphthalene-1,2-diol. (1S,2R)-Naphthalene 1,2-oxide + H2O <=> 1,2-Dihydronaphthalene-1,2-diol (R07014, EC 3.3.2.9). Catalysed by microsomal epoxide hydrolase: 136554600, EPHX1.
- 1-Nitronaphthalene-7,8-oxide => 1-Nitro-7-hydroxy-8-glutathionyl-7,8-dihydronaphthalene. 1-Nitronaphthalene-7,8-oxide + Glutathione <=> 1-Nitro-7-hydroxy-8-glutathionyl-7,8-dihydronaphthalene (R07023, EC 2.5.1.18). Catalysed by prostaglandin-H2 D-isomerase / glutathione transferase: HPGDS; glutathione S-transferase kappa 1: GSTK1.
- 1-Nitronaphthalene-7,8-oxide => 1-Nitro-7-glutathionyl-8-hydroxy-7,8-dihydronaphthalene. 1-Nitronaphthalene-7,8-oxide + Glutathione <=> 1-Nitro-7-glutathionyl-8-hydroxy-7,8-dihydronaphthalene (R07024, EC 2.5.1.18). Catalysed by prostaglandin-H2 D-isomerase / glutathione transferase: HPGDS; glutathione S-transferase kappa 1: GSTK1.
- 1-Nitronaphthalene-5,6-oxide => 1-Nitro-5-hydroxy-6-glutathionyl-5,6-dihydronaphthalene. 1-Nitronaphthalene-5,6-oxide + Glutathione <=> 1-Nitro-5-hydroxy-6-glutathionyl-5,6-dihydronaphthalene (R07025, EC 2.5.1.18). Catalysed by prostaglandin-H2 D-isomerase / glutathione transferase: HPGDS; glutathione S-transferase kappa 1: GSTK1.
- 1-Nitronaphthalene-5,6-oxide => 1-Nitro-5-glutathionyl-6-hydroxy-5,6-dihydronaphthalene. 1-Nitronaphthalene-5,6-oxide + Glutathione <=> 1-Nitro-5-glutathionyl-6-hydroxy-5,6-dihydronaphthalene (R07026, EC 2.5.1.18). Catalysed by prostaglandin-H2 D-isomerase / glutathione transferase: HPGDS; glutathione S-transferase kappa 1: GSTK1.
- 1-Nitronaphthalene-5,6-oxide => 1-Nitro-5,6-dihydroxy-dihydronaphthalene. 1-Nitronaphthalene-5,6-oxide + H2O <=> 1-Nitro-5,6-dihydroxy-dihydronaphthalene (R07027, EC 3.3.2.9). Catalysed by microsomal epoxide hydrolase: 136554600, EPHX1.
- Bromobenzene-3,4-oxide => 3,4-Dihydro-3-hydroxy-4-S-glutathionyl bromobenzene. Bromobenzene-3,4-oxide + Glutathione <=> 3,4-Dihydro-3-hydroxy-4-S-glutathionyl bromobenzene (R07069, EC 2.5.1.18). Catalysed by prostaglandin-H2 D-isomerase / glutathione transferase: HPGDS; glutathione S-transferase kappa 1: GSTK1.
- Bromobenzene-3,4-oxide => Bromobenzene-3,4-dihydrodiol. Bromobenzene-3,4-oxide + H2O <=> Bromobenzene-3,4-dihydrodiol (R07071, EC 3.3.2.9). Catalysed by microsomal epoxide hydrolase: 136554600, EPHX1.
- Bromobenzene-2,3-oxide => 2,3-Dihydro-2-S-glutathionyl-3-hydroxy bromobenzene. Bromobenzene-2,3-oxide + Glutathione <=> 2,3-Dihydro-2-S-glutathionyl-3-hydroxy bromobenzene (R07070, EC 2.5.1.18). Catalysed by prostaglandin-H2 D-isomerase / glutathione transferase: HPGDS; glutathione S-transferase kappa 1: GSTK1.
- Bromobenzene-2,3-oxide => Bromobenzene-2,3-dihydrodiol. Bromobenzene-2,3-oxide + H2O <=> Bromobenzene-2,3-dihydrodiol (R07072, EC 3.3.2.9). Catalysed by microsomal epoxide hydrolase: 136554600, EPHX1.
- Benzo[a]pyrene => Benzo[a]pyrene-4,5-oxide + Benzo[a]pyrene-9,10-oxide + Benzo[a]pyrene-7,8-oxide. Benzo[a]pyrene + NADPH + Oxygen + H+ <=> Benzo[a]pyrene-9,10-oxide + NADP+ + H2O (R07079, EC 1.14.14.1). Catalysed by cytochrome P450 family 1 subfamily B1: CYP1B1 (136555282).
- Benzo[a]pyrene-7,8-oxide => Benzo[a]pyrene-7,8-dihydrodiol. Benzo[a]pyrene-7,8-oxide + H2O <=> Benzo[a]pyrene-7,8-dihydrodiol (R07082, EC 3.3.2.9). Catalysed by microsomal epoxide hydrolase: 136554600, EPHX1.
- Benzo[a]pyrene-7,8-dihydrodiol => 7,8-Dihydro-7-hydroxy-8-S-glutathionyl-benzo[a]pyrene. Benzo[a]pyrene-7,8-dihydrodiol + Glutathione <=> 7,8-Dihydro-7-hydroxy-8-S-glutathionyl-benzo[a]pyrene + H2O (R07084, EC 2.5.1.18). Catalysed by prostaglandin-H2 D-isomerase / glutathione transferase: HPGDS; glutathione S-transferase kappa 1: GSTK1.
- Benzo[a]pyrene-7,8-dihydrodiol => Benzo[a]pyrene-7,8-dihydrodiol-9,10-oxide. Benzo[a]pyrene-7,8-dihydrodiol + NADPH + Oxygen + H+ <=> Benzo[a]pyrene-7,8-dihydrodiol-9,10-oxide + NADP+ + H2O (R07085, EC 1.14.14.1). Catalysed by cytochrome P450 family 1 subfamily B1: CYP1B1.
- 9-Hydroxybenzo[a]pyrene => 9-Hydroxybenzo[a]pyrene-4,5-oxide. 9-Hydroxybenzo[a]pyrene + NADPH + Oxygen + H+ <=> 9-Hydroxybenzo[a]pyrene-4,5-oxide + NADP+ + H2O (R07087, EC 1.14.14.1). Catalysed by cytochrome P450 family 1 subfamily B1: CYP1B1.
- Benzo[a]pyrene-4,5-oxide => 4,5-Dihydro-4-hydroxy-5-S-glutathionyl-benzo[a]pyrene. Benzo[a]pyrene-4,5-oxide + Glutathione <=> 4,5-Dihydro-4-hydroxy-5-S-glutathionyl-benzo[a]pyrene (R07083, EC 2.5.1.18). Catalysed by prostaglandin-H2 D-isomerase / glutathione transferase: HPGDS; glutathione S-transferase kappa 1: GSTK1.
- Benzo[a]pyrene => Benzo[a]pyrene-4,5-oxide + Benzo[a]pyrene-9,10-oxide + Benzo[a]pyrene-7,8-oxide. Benzo[a]pyrene + NADPH + Oxygen + H+ <=> Benzo[a]pyrene-7,8-oxide + NADP+ + H2O (R07080, EC 1.14.14.1). Catalysed by cytochrome P450 family 1 subfamily B1: CYP1B1.
- Benzo[a]pyrene => Benzo[a]pyrene-4,5-oxide + Benzo[a]pyrene-9,10-oxide + Benzo[a]pyrene-7,8-oxide. Benzo[a]pyrene + NADPH + Oxygen + H+ <=> Benzo[a]pyrene-4,5-oxide + NADP+ + H2O (R07081, EC 1.14.14.1). Catalysed by cytochrome P450 family 1 subfamily B1: CYP1B1.
- 2,2-Dichloroacetaldehyde => S-(2,2-Dichloro-1-hydroxy)ethyl glutathione. 2,2-Dichloroacetaldehyde + Glutathione <=> S-(2,2-Dichloro-1-hydroxy)ethyl glutathione (R07091, EC 2.5.1.18). Catalysed by prostaglandin-H2 D-isomerase / glutathione transferase: HPGDS; glutathione S-transferase kappa 1: GSTK1.
- 1,1-Dichloroethylene epoxide => 2-(S-Glutathionyl)acetyl chloride. 1,1-Dichloroethylene epoxide + Glutathione <=> 2-(S-Glutathionyl)acetyl chloride + Hydrochloric acid (R07092, EC 2.5.1.18). Catalysed by prostaglandin-H2 D-isomerase / glutathione transferase: HPGDS; glutathione S-transferase kappa 1: GSTK1.
- 2-(S-Glutathionyl)acetyl chloride => 2-(S-Glutathionyl)acetyl glutathione. 2-(S-Glutathionyl)acetyl chloride + Glutathione <=> 2-(S-Glutathionyl)acetyl glutathione + Hydrochloric acid (R07094, EC 2.5.1.18). Catalysed by prostaglandin-H2 D-isomerase / glutathione transferase: HPGDS; glutathione S-transferase kappa 1: GSTK1.
- Chloroacetyl chloride => S-(2-Chloroacetyl)glutathione. Chloroacetyl chloride + Glutathione <=> S-(2-Chloroacetyl)glutathione + Hydrochloric acid (R07093, EC 2.5.1.18). Catalysed by prostaglandin-H2 D-isomerase / glutathione transferase: HPGDS; glutathione S-transferase kappa 1: GSTK1.
- Chloral hydrate => Trichloroacetate. Chloral hydrate + NAD+ <=> Trichloroacetate + NADH + H+ (R07104, EC 1.2.1.5). Catalysed by aldehyde dehydrogenase (NAD(P)+): 136557519.
- Chloral hydrate => Trichloroethanol. Chloral hydrate + NADH + H+ <=> Trichloroethanol + NAD+ + H2O (R07105, EC 1.1.1.1). Catalysed by S-(hydroxymethyl)glutathione dehydrogenase / alcohol dehydrogenase: 136555939.
- Trichloroethanol <=> Trichloroethanol glucuronide. Trichloroethanol + UDP-glucuronate <=> Trichloroethanol glucuronide + UDP (R07106, EC 2.4.1.17). Catalysed by glucuronosyltransferase: 136555437.
- Trichloroethene => S-(1,2-Dichlorovinyl)glutathione. Trichloroethene + Glutathione <=> S-(1,2-Dichlorovinyl)glutathione + Hydrochloric acid (R07100, EC 2.5.1.18). Catalysed by prostaglandin-H2 D-isomerase / glutathione transferase: HPGDS; glutathione S-transferase kappa 1: GSTK1.
- 2-Bromoacetaldehyde => S-(Formylmethyl)glutathione. 2-Bromoacetaldehyde + Glutathione <=> S-(Formylmethyl)glutathione + Hydrobromic acid (R07116, EC 2.5.1.18). Catalysed by prostaglandin-H2 D-isomerase / glutathione transferase: HPGDS; glutathione S-transferase kappa 1: GSTK1.
- 1,2-Dibromoethane => Glutathione episulfonium ion. 1,2-Dibromoethane + Glutathione + H+ <=> Glutathione episulfonium ion + 2 Hydrobromic acid (R07113, EC 2.5.1.18). Catalysed by prostaglandin-H2 D-isomerase / glutathione transferase: HPGDS; glutathione S-transferase kappa 1: GSTK1.
- Aflatoxin B1-exo-8,9-epoxide => Aflatoxin B1exo-8,9-epoxide-GSH. Aflatoxin B1-exo-8,9-epoxide + Glutathione <=> Aflatoxin B1exo-8,9-epoxide-GSH (R09409, EC 2.5.1.18). Catalysed by prostaglandin-H2 D-isomerase / glutathione transferase: HPGDS; glutathione S-transferase kappa 1: GSTK1.
- Aflatoxin B1-exo-8,9-epoxide => Aflatoxin B1 diol. Aflatoxin B1-exo-8,9-epoxide + H2O <=> Aflatoxin B1 diol (R09410, EC 3.3.2.9). Catalysed by microsomal epoxide hydrolase: 136554600, EPHX1.
- 7,12-Dimethylbenz[a]anthracene => 1a,11b-Dihydro-4,9-dimethylbenz[a]anthra[3,4-b]oxirene. 7,12-Dimethylbenz[a]anthracene + Oxygen + NADPH + H+ <=> 1a,11b-Dihydro-4,9-dimethylbenz[a]anthra[3,4-b]oxirene + H2O + NADP+ (R09416, EC 1.14.14.1). Catalysed by cytochrome P450 family 1 subfamily B1: CYP1B1.
- 1a,11b-Dihydro-4,9-dimethylbenz[a]anthra[3,4-b]oxirene => trans-3,4-Dihydro-3,4-dihydroxy-7,12-dimethylbenz[a]anthracene. 1a,11b-Dihydro-4,9-dimethylbenz[a]anthra[3,4-b]oxirene + H2O <=> trans-3,4-Dihydro-3,4-dihydroxy-7,12-dimethylbenz[a]anthracene (R09417, EC 3.3.2.9). Catalysed by microsomal epoxide hydrolase: 136554600, EPHX1.
- trans-3,4-Dihydro-3,4-dihydroxy-7,12-dimethylbenz[a]anthracene => (1aalpha,2beta,3alpha,11calpha)-1a,2,3,11c-Tetrahydro-6,11-dimethylbenzo[6,7]phenanthro[3,4-b]oxirene-2,3-diol. trans-3,4-Dihydro-3,4-dihydroxy-7,12-dimethylbenz[a]anthracene + Oxygen + NADPH + H+ <=> (1aalpha,2beta,3alpha,11calpha)-1a,2,3,11c-Tetrahydro-6,11-dimethylbenzo[6,7]phenanthro[3,4-b]oxirene-2,3-diol + H2O + NADP+ (R09418, EC 1.14.14.1). Catalysed by cytochrome P450 family 1 subfamily B1: CYP1B1.
- 4-(N-Nitrosomethylamino)-1-(3-pyridyl)-1-butanone => 4-(Methylnitrosamino)-1-(3-pyridyl)-1-butanol. 4-(N-Nitrosomethylamino)-1-(3-pyridyl)-1-butanone + NADPH + H+ <=> 4-(Methylnitrosamino)-1-(3-pyridyl)-1-butanol + NADP+ (R09420, EC 1.1.1.146, 1.1.1.184). Catalysed by carbonyl reductase 1: CBR1 (136553793); corticosteroid 11-beta-dehydrogenase isozyme 1: 136566247, HSD11B1 (136566248), HSD11B1L (136566857).
- Links 4-(Methylnitrosamino)-1-(3-pyridyl)-1-butanol and 4-(Methylnitrosamino)-1-(3-pyridyl)-1-butanol glucuronide. 4-(Methylnitrosamino)-1-(3-pyridyl)-1-butanol + UDP-glucuronate <=> 4-(Methylnitrosamino)-1-(3-pyridyl)-1-butanol glucuronide + UDP (R09426, EC 2.4.1.17). Catalysed by glucuronosyltransferase: 136555437.
- Links 4-(Methylnitrosamino)-1-(3-pyridyl)-1-butanol and NNAL-N-glucuronide. 4-(Methylnitrosamino)-1-(3-pyridyl)-1-butanol + UDP-glucuronate <=> NNAL-N-glucuronide + UDP (R09427, EC 2.4.1.17). Catalysed by glucuronosyltransferase: 136555437.
- 7,12-Dimethylbenz[a]anthracene => 7,12-Dimethylbenz[a]anthracene 5,6-oxide. 7,12-Dimethylbenz[a]anthracene + Oxygen + NADPH + H+ <=> 7,12-Dimethylbenz[a]anthracene 5,6-oxide + H2O + NADP+ (R09442, EC 1.14.14.1). Catalysed by cytochrome P450 family 1 subfamily B1: CYP1B1.
- 7,12-Dimethylbenz[a]anthracene 5,6-oxide => trans-5,6-Dihydro-5,6-dihydroxy-7,12-dimethylbenz[a]anthracene. 7,12-Dimethylbenz[a]anthracene 5,6-oxide + H2O <=> trans-5,6-Dihydro-5,6-dihydroxy-7,12-dimethylbenz[a]anthracene (R09443, EC 3.3.2.9). Catalysed by microsomal epoxide hydrolase: 136554600, EPHX1.

The pathway described above: Metabolism of xenobiotics by cytochrome P450 - Molothrus aeneus (bronzed cowbird)
KEGG pathway maen00980
Class: Metabolism > Xenobiotics biodegradation and metabolism
